# Nucleotide metabolism > pyrimidines > de novo biosynthesis > dihydroorotase

Organism: Chenopodium quinoa
Source: MapMan bin assignment (PLAZA 5.0)

Genes assigned to this bin (4):
- AUR62024621
- LOC110734206 (dihydroorotase, mitochondrial-like)
- LOC110734268 (dihydroorotase, mitochondrial-like)
- LOC110738156 (dihydroorotase, mitochondrial-like)

Identifier: 6.2.1.3
Parent bin: Nucleotide metabolism > pyrimidines > de novo biosynthesis
